Central Metabolism in Mannheimia haemolytica M42548
Subsystem of EMBL GEMs Mannheimia haemolytica M42548, a genome-scale metabolic model of Mannheimia haemolytica M42548. It holds 4 reactions and 3 genes.
The model file names no subsystems; reactions are grouped by the subsystem or pathway that their identifiers have in BiGG, VMH, KEGG or MetaCyc, so a group may be only a fragment of its pathway.

1. Glycerol-3-phosphate dehydrogenase (FAD), EC 1.1.99.5
   Flavin adenine dinucleotide oxidized + Glycerol 3-phosphate → Dihydroxyacetone phosphate + Flavin adenine dinucleotide reduced  (cytosol)
   Genes: CKG22_RS00255

2. Gamma-hydroxybutyrate dehydrogenase (NADPH), EC 1.1.1.-, 1.1.1.
   H+ + Nicotinamide adenine dinucleotide phosphate - reduced + Succinic semialdehyde ⇌ Gamma-hydroxybutyrate + Nicotinamide adenine dinucleotide phosphate  (cytosol)
   Genes: CKG22_RS00440

3. Isobutyryl-CoA mutase, EC 5.4.99.13
   Butanoyl-CoA ⇌ Isobutyryl-CoA  (cytosol)

4. Inositol 2-dehydrogenase, EC 1.1.1.18
   Myo-Inositol + Nicotinamide adenine dinucleotide → H+ + Nicotinamide adenine dinucleotide - reduced + 2-Inosose  (cytosol)
   Genes: CKG22_RS13330